One subsystem of AGORA2 Natranaerovirga pectinivora DSM 24629, a genome-scale metabolic model of Natranaerovirga pectinivora DSM 24629, version 2.01: 5 reactions and 9 genes.
Reactions are grouped by the subsystem they have in other AGORA2 strains.

1. glutamate racemase, EC 5.1.1.3
   D-Glutamate <-> L-glutamate  (cytoplasm)
   Genes: Natranaerovirga_pectinivora_DSM_24629__.RAST.CDS.2098
   MetaNetX MNXR31606

2. Glutamine Synthetase, EC 6.3.1.2
   ATP + L-glutamate + Ammonium -> ADP + L-glutamine + proton + hydrogenphosphate  (cytoplasm)
   Genes: Natranaerovirga_pectinivora_DSM_24629__.RAST.CDS.1875 or Natranaerovirga_pectinivora_DSM_24629__.RAST.CDS.1877
   Rhea 16172; KEGG R00253; MetaNetX MNXR100024

3. glutaminase, EC 1.4.1.13, 1.4.7.1, 3.5.1.2, 3.5.1.38, 4.3.3.6, 6.3.4.2, 6.3.5.2, 6.3.5.4, 6.3.5.5
   L-glutamine + Water -> L-glutamate + Ammonium  (cytoplasm)
   Genes: Natranaerovirga_pectinivora_DSM_24629__.RAST.CDS.919
   Rhea 15892; KEGG R00256; MetaNetX MNXR100030

4. glutamate dehydrogenase (NADP), EC 1.4.1.4
   L-glutamate + Water + Nicotinamide adenine dinucleotide phosphate <-> 2-Oxoglutarate + proton + Nicotinamide adenine dinucleotide phosphate - reduced + Ammonium  (cytoplasm)
   Genes: Natranaerovirga_pectinivora_DSM_24629__.RAST.CDS.1406
   MetaNetX MNXR82980

5. L-Glutamate:NADP+ oxidoreductase (transaminating), EC 1.4.1.13
   2 L-glutamate + Nicotinamide adenine dinucleotide phosphate <-> 2-Oxoglutarate + L-glutamine + proton + Nicotinamide adenine dinucleotide phosphate - reduced  (cytoplasm)
   Genes: Natranaerovirga_pectinivora_DSM_24629__.RAST.CDS.1062 and (Natranaerovirga_pectinivora_DSM_24629__.RAST.CDS.1404 or Natranaerovirga_pectinivora_DSM_24629__.RAST.CDS.1013 or Natranaerovirga_pectinivora_DSM_24629__.RAST.CDS.1063)
   MetaNetX MNXR31609

Subsystem: Glutamate metabolism